RNA degradation - Dehalogenimonas lykanthroporepellens
KEGG pathway dly03018
Organism: Dehalogenimonas lykanthroporepellens (Prokaryotes > Bacteria > Chloroflexota > Dehalogenimonas)
Derived from the reference map by orthology, which does not show that the pathway is active here.
Class: Genetic Information Processing > Folding, sorting and degradation

The correct processing, quality control and turnover of cellular RNA molecules are critical to many aspects in the expression of genetic information. In eukaryotes, two major pathways of mRNA decay exist and both pathways are initiated by poly(A) shortening of the mRNA. In the 5' to 3' pathway, this is followed by decapping which then permits the 5' to 3' exonucleolytic degradation of transcripts. In the 3' to 5' pathway, the exosome, a large multisubunit complex, plays a key role. The exosome exists in archaeal cells, too. In bacteria, endoribonuclease E, a key enzyme involved in RNA decay and processing, organizes a protein complex called degradosome. RNase E or R interacts with the phosphate-dependent exoribonuclease polynucleotide phosphorylase, DEAD-box helicases, and additional factors in the RNA-degrading complex.

Genes
* Dehly_0861: enolase [K01689; EC 4.2.1.11]
* Dehly_0534: polyribonucleotide nucleotidyltransferase [K00962; EC 2.7.7.8]
* Dehly_1167: DEAD/DEAH box helicase domain protein [K11927; EC 5.6.2.7]
* Dehly_0318: ATP-dependent DNA helicase, RecQ family [K03654; EC 5.6.2.4]
* Dehly_1439: transcription termination factor Rho [K03628]
* Dehly_1343: metal dependent phosphohydrolase [K18682; EC 3.1.-.-]
* Dehly_0210: RNA-metabolising metallo-beta-lactamase [K12574; EC 3.1.-.-]
* Dehly_0918: 6-phosphofructokinase [K00850; EC 2.7.1.11]
* Dehly_0057: chaperone protein DnaK [K04043]
* Dehly_1407: chaperonin GroEL [K04077; EC 5.6.1.7]
